Carbohydrate-active enzymes of one genome, by CAZy family (locus or protein name [GenBank protein]).
Glycoside Hydrolases (GH) in 44 proteins; GlycosylTransferases (GT) in 65 proteins; Carbohydrate Esterases (CE) in 2 proteins; Auxiliary Activitys (AA) in 6 proteins; Carbohydrate-Binding Modules (CBM) in 14 proteins

GH5 (4): H751_YJM248B00163 [AJQ00829.1]; H751_YJM248I00182 [AJR37491.1]; H751_YJM248O00360 (Spr1) [AJT73078.1]; H751_YJM248L05129 (Exg1) [AJV74026.1]
GH13 (2): H751_YJM248B00407 (Mal32) [AJQ01064.1]; H751_YJM248O00010 (Ima2) [AJT72766.1]
GH13+GH133 (1): H751_YJM248P00459 (Gdb1) [AJV97699.1]
GH15 (1): H751_YJM248I00076 (Sga1) [AJR37395.1]
GH16 (3): H751_YJM248G00405 (Skn1) [AJR78238.1]; H751_YJM248G00457 (Crh1) [AJR78281.1]; H751_YJM248P00432 (Kre6) [AJV97674.1]
GH17 (2): H751_YJM248G00233 (Scw11) [AJR78081.1]; H751_YJM248M00464 (Scw10) [AJS63916.1]
GH18 (1): H751_YJM248D00574 (Cts2) [AJU60930.1]
GH18+CBM19 (1): H751_YJM248L05116 (Cts1) [AJV74013.1]
GH28 (1): H751_YJM248J00364 (Pgu1) [AJR60965.1]
GH31 (1): H751_YJM248B00335 (Rot2) [AJQ00994.1]
GH37 (2): H751_YJM248B00108 (Nth2) [AJQ00782.1]; H751_YJM248D00238 (Nth1) [AJU60620.1]
GH38 (1): H751_YJM248G00107 (Ams1) [AJR77969.1]
GH47 (3): H751_YJM248J00343 (Mns1) [AJR60945.1]; H751_YJM248H00266 (Mnl1) [AJU27037.1]; H751_YJM248L00117 (Mnl2) [AJV73826.1]
GH63 (1): H751_YJM248G00234 (Cwh41) [AJR78082.1]
GH65 (1): H751_YJM248P00303 (Ath1) [AJV97557.1]
GH72 (1): H751_YJM248O00034 (Gas4) [AJT72789.1]
GH72+CBM43 (2): H751_YJM248M00466 (Gas1) [AJS63918.1]; H751_YJM248L05174 (Gas2) [AJV74061.1]
GH76 (2): H751_YJM248K00176 (Dcw1) [AJS31384.1]; H751_YJM248M00391 (Dfg5) [AJS63848.1]
GH81 (2): H751_YJM248N00399 (Dse4) [AJT03320.1]; H751_YJM248L00197 (Acf2) [AJV73898.1]
GH132 (5): H751_YJM248I00050 (Sim1) [AJR37372.1]; H751_YJM248J00096 (Nca3) [AJR60729.1]; H751_YJM248K00266 (Uth1) [AJS31467.1]; H751_YJM248N00260 (Sun4) [AJT03198.1]; H751_YJM248M00399 [AJS63855.1]
GHnc (3): H751_YJM248B00186 (Ecm33) [AJQ00851.1]; H751_YJM248C00024 (Sps22) [AJQ44076.1]; H751_YJM248M00347 [AJS63806.1]
GT1 (3): H751_YJM248B00179 (Alg14) [AJQ00844.1]; H751_YJM248G00214 (Alg13) [AJR78065.1]; H751_YJM248L05025 (Atg26) [AJV73929.1]
GT2 (5): H751_YJM248B00144 (Chs2) [AJQ00813.1]; H751_YJM248B00129 (Chs3) [AJQ00801.1]; H751_YJM248N00137 (Chs1) [AJT03078.1]; H751_YJM248P00053 (Alg5) [AJV97319.1]; H751_YJM248P00458 (Dpm1) [AJV97698.1]
GT3 (2): H751_YJM248F00080 (Gsy1) [AJU35739.1]; H751_YJM248L05089 (Gsy2) [AJV73987.1]
GT4 (3): H751_YJM248G00195 (Alg2) [AJR78050.1]; H751_YJM248N00277 (Alg11) [AJT03213.1]; H751_YJM248P00105 (Spt14) [AJV97368.1]
GT8 (2): H751_YJM248J00075 (Glg2) [AJR60708.1]; H751_YJM248O00486 (Gnt1) [AJT73194.1]
GT15 (9): H751_YJM248B00305 (Ktr4) [AJQ00966.1]; H751_YJM248B00313 (Ktr3) [AJQ00974.1]; H751_YJM248I00091 (Ktr7) [AJR37408.1]; H751_YJM248J00073 (Yur1) [AJR60706.1]; H751_YJM248K00284 (Ktr2) [AJS31484.1]; H751_YJM248N00300 (Ktr5) [AJT03232.1]; H751_YJM248O00271 (Ktr1) [AJT72997.1]; H751_YJM248D00682 (Kre2) [AJU61034.1]; H751_YJM248P00226 (Ktr6) [AJV97484.1]
GT20 (4): H751_YJM248B00233 (Tps1) [AJQ00894.1]; H751_YJM248M00034 (Tsl1) [AJS63528.1]; H751_YJM248M00417 (Tps3) [AJS63871.1]; H751_YJM248D00311 (Tps2) [AJU60685.1]
GT22 (4): H751_YJM248G00119 (Gpi10) [AJR77981.1]; H751_YJM248N00114 (Alg9) [AJT03055.1]; H751_YJM248N00359 (Alg12) [AJT03285.1]; H751_YJM248O00318 (Smp3) [AJT73039.1]
GT24 (1): H751_YJM248O00499 (Kre5) [AJT73207.1]
GT32 (4): H751_YJM248B00267 (Csh1) [AJQ00928.1]; H751_YJM248J00289 (Hoc1) [AJR60897.1]; H751_YJM248G00223 (Och1) [AJR78072.1]; H751_YJM248P00222 (Sur1) [AJV97481.1]
GT33 (1): H751_YJM248B00219 (Alg1) [AJQ00881.1]
GT34 (2): H751_YJM248J00032 (Mnn11) [AJR60670.1]; H751_YJM248D00466 (Mnn10) [AJU60831.1]
GT35 (1): H751_YJM248P00435 (Gph1) [AJV97676.1]
GT39 (7): H751_YJM248A00041 (Pmt2) [AJO92588.1]; H751_YJM248J00356 (Pmt4) [AJR60958.1]; H751_YJM248G00467 (Pmt6) [AJR78290.1]; H751_YJM248O00487 (Pmt3) [AJT73195.1]; H751_YJM248D00526 [AJU60886.1]; H751_YJM248D00147 (Pmt1) [AJU60537.1]; H751_YJM248D00148 (Pmt5) [AJU60538.1]
GT48 (3): H751_YJM248G00293 (Gsc2) [AJR78137.1]; H751_YJM248M00465 (Fks3) [AJS63917.1]; H751_YJM248L05173 (Fks1) [AJV74060.1]
GT50 (1): H751_YJM248J00232 (Gpi14) [AJR60847.1]
GT57 (2): H751_YJM248O00172 (Alg6) [AJT72911.1]; H751_YJM248O00239 (Alg8) [AJT72967.1]
GT58 (1): H751_YJM248B00026 (Alg3) [AJQ00704.1]
GT59 (1): H751_YJM248G00497 (Die2) [AJR78317.1]
GT62 (3): H751_YJM248M00017 (Van1) [AJS63513.1]; H751_YJM248E00040 (Anp1) [AJV33795.1]; H751_YJM248P00229 (Mnn9) [AJV97487.1]
GT66 (1): H751_YJM248G00238 (Stt3) [AJR78086.1]
GT71 (4): H751_YJM248B00121 (Mnn2) [AJQ00793.1]; H751_YJM248I00159 (Mnt3) [AJR37470.1]; H751_YJM248J00029 (Mnn5) [AJR60667.1]; H751_YJM248G00007 (Mnt2) [AJR77876.1]
GT76 (1): H751_YJM248B00111 (Gpi18) [AJQ00785.1]
CE4 (2): H751_YJM248L05139 (Cda2) [AJV74034.1]; H751_YJM248L05137 (Cda1) [AJV74032.1]
AA1 (3): H751_YJM248M00201 (Fet3) [AJS63672.1]; H751_YJM248F00018 (Fet5) [AJU35687.1]; H751_YJM248D00704 (Gmc1) [AJU61055.1]
AA6 (3): H751_YJM248B00158 (Rfs1) [AJQ00825.1]; H751_YJM248C00069 (Ycp4) [AJQ44115.1]; H751_YJM248D00267 (Pst2) [AJU60647.1]
CBM18+GH16 (2): H751_YJM248E00036 (Utr2) [AJV33791.1]; H751_YJM248L05047 (Crr1) [AJV73950.1]
CBM21 (4): H751_YJM248I00128 (Pig2) [AJR37442.1]; H751_YJM248O00347 (Gac1) [AJT73067.1]; H751_YJM248E00144 (Gip2) [AJV33887.1]; H751_YJM248L05105 (Pig1) [AJV74002.1]
CBM48 (4): H751_YJM248N00154 (Mdg1) [AJT03095.1]; H751_YJM248H00206 (Crp1) [AJU26982.1]; H751_YJM248E00112 (Gal83) [AJV33857.1]; H751_YJM248P00094 (Uip4) [AJV97359.1]
CBM48+GH13 (1): H751_YJM248E00069 (Glc3) [AJV33820.1]

Together, these records describe Saccharomyces cerevisiae YJM248.